Coenzyme metabolism > prenylquinone biosynthesis > ubiquinone biosynthesis > 4-hydroxybenzoate:polyprenyl diphosphate transferase (COQ2)
Fragaria vesca, MapMan bin assignment (PLAZA 5.0)

Identifier: 7.8.3.1
Parent bin: Coenzyme metabolism > prenylquinone biosynthesis > ubiquinone biosynthesis

Genes assigned to this bin (1):
- FvH4_4g36840
